# misc > misc2;hormone metabolism > brassinosteroid > synthesis-degradation > BRs

Organism: Chlamydomonas reinhardtii
Source: MapMan bin assignment (MapMan 3, JGI v5.5)

misc > misc2;hormone metabolism > brassinosteroid > synthesis-degradation > BRs > other (1):
CHLRE_10g426600v5

Parent bin: misc > misc2;hormone metabolism > brassinosteroid > synthesis-degradation
Child terms with annotated genes: misc > misc2;hormone metabolism > brassinosteroid > synthesis-degradation > BRs > other (1)
